Nitrotoluene degradation - Methylibium petroleiphilum
KEGG pathway mpt00633
Organism: Methylibium petroleiphilum (Prokaryotes > Bacteria > Betaproteobacteria > Methylibium)
The steps and any description are KEGG's general ones. This genome's genes are matched to them by orthology.
Class: Metabolism > Xenobiotics biodegradation and metabolism

Reactions:
Trinitrotoluene => 4-Hydroxylamino-2,6-dinitrotoluene. Trinitrotoluene + 2 NADPH + 2 H+ <=> 4-Hydroxylamino-2,6-dinitrotoluene + 2 NADP+ + H2O (R08014, EC 1.-.-.-). Catalysed by N-ethylmaleimide reductase: Mpe_A3689.
2,4-Diamino-6-nitrotoluene <=> 2,4-Diamino-6-hydroxylaminotoluene (R08034, EC 1.12.99.6). Catalysed by hydrogenase large subunit: Mpe_A2826; hydrogenase small subunit: Mpe_A2827; uptake hydrogenase small subunit: Mpe_A2807; uptake hydrogenase large subunit: Mpe_A2806.
Trinitrotoluene => 4-Hydroxylamino-2,6-dinitrotoluene. Trinitrotoluene + 2 NADH + 2 H+ <=> 4-Hydroxylamino-2,6-dinitrotoluene + 2 NAD+ + H2O (R08017, EC 1.-.-.-). Catalysed by N-ethylmaleimide reductase: Mpe_A3689.
Trinitrotoluene => 2-Hydroxylamino-4,6-dinitrotoluene. Trinitrotoluene + 2 NADH + 2 H+ <=> 2-Hydroxylamino-4,6-dinitrotoluene + 2 NAD+ + H2O (R08042, EC 1.-.-.-). Catalysed by N-ethylmaleimide reductase: Mpe_A3689.
